Pathway: Mucin type O-glycan biosynthesis - Manduca sexta (tobacco hornworm)
KEGG pathway msex00512
Organism: Manduca sexta (tobacco hornworm) (Eukaryotes > Animals > Insects > Lepidoptera)
Derived from the reference map by orthology, which does not show that the pathway is active here.
Class: Metabolism > Glycan biosynthesis and metabolism

O-glycans are a class of glycans that modify serine or threonine residues of proteins. Biosynthesis of O-glycans starts from the transfer of N-acetylgalactosamine (GalNAc) to serine or threonine. The first GalNAc may be extended with sugars including galactose, N-acetylglucosamine, fucose, or sialic acid, but not mannose, glucose, or xylose. Depending on the sugars added, there are four common O-glycan core structures, cores 1 through 4, and an additional four, cores 5 though 8. Mucins are highly O-glycosylated glycoproteins ubiquitous in mucous secretions on cell surfaces and in body fluids. Mucin O-glycans can be branched, and many sugars or groups of sugars are antigenic. Important modifications of mucin O-glycans include O-acetylation of sialic acid and O-sulfation of galactose and N-acetylglucosamine.

## Reactions
  [Protein]-L-serine + UDP-N-acetyl-D-galactosamine => Tn antigen. UDP-N-acetyl-D-galactosamine + [Protein]-L-serine <=> UDP + Tn antigen (R05907, EC 2.4.1.41). Catalysed by polypeptide N-acetylgalactosaminyltransferase: 115448522, Pgant9 (115439771), Pgant5 (115440220), Pgant6 (115452541), Pgant7 (115443035), 115440232, 115444513, 115440016, 115440647.
  Tn antigen => Thomsen-Friedenreich antigen. UDP-D-galactose + Tn antigen <=> UDP + Thomsen-Friedenreich antigen (R05908, EC 2.4.1.122). Catalysed by glycoprotein-N-acetylgalactosamine 3-beta-galactosyltransferase: C1GalTA (115442799), 119189330.
  Thomsen-Friedenreich antigen => (Gal)1 (GalNAc)1 (GlcNAc)1 (Ser/Thr)1. UDP-N-acetyl-D-glucosamine + Thomsen-Friedenreich antigen <=> UDP + G13153 (R12705). Catalysed by beta-1,3-N-acetylglucosaminyltransferase 3: 115456046.
